NAD(+) biosynthesis in Tsukamurella tyrosinosolvens

Class: Cofactor biosynthesis. Proteins placed by automatic annotation (unreviewed entries).

Sub-pathway: iminoaspartate from L-aspartate (oxidase route)
Step 1 of 1: L-aspartate oxidase (EC 1.4.3.16). Genes: SAMN04489793_2444 (A0A1H4SZN8)
  L-aspartate + O2 = iminosuccinate + H2O2 [RHEA:25876]

Sub-pathway: nicotinate D-ribonucleotide from nicotinate
Step 1 of 1: nicotinate phosphoribosyltransferase (EC 6.3.4.21). Genes: SAMN04489793_1699 (A0A1H4QB38)
  5-phospho-alpha-D-ribose 1-diphosphate + nicotinate + ATP + H2O = nicotinate beta-D-ribonucleotide + ADP + phosphate + diphosphate [RHEA:36163]

Sub-pathway: nicotinate D-ribonucleotide from quinolinate
Step 1 of 1: nicotinate-nucleotide diphosphorylase (carboxylating) (EC 2.4.2.19). Genes: SAMN04489793_2445 (A0A1H4SZW7)
  nicotinate beta-D-ribonucleotide + CO2 + diphosphate = quinolinate + 5-phospho-alpha-D-ribose 1-diphosphate + 2 H(+) [RHEA:12733]

Sub-pathway: deamido-NAD(+) from nicotinate D-ribonucleotide
Step 1 of 1: nicotinate-nucleotide adenylyltransferase (EC 2.7.7.18). Genes: nadD (SAMN04489793_4036, A0A1H4Y2W3)
  nicotinate beta-D-ribonucleotide + ATP + H(+) = deamido-NAD(+) + diphosphate [RHEA:22860]

Sub-pathway: NAD(+) from deamido-NAD(+) (L-Gln route)
Step 1 of 1: NAD(+) synthase (glutamine-hydrolyzing) (EC 6.3.5.1). Genes: nadE (SAMN04489793_3901, A0A1H4XR03)
  deamido-NAD(+) + L-glutamine + ATP + H2O = L-glutamate + AMP + diphosphate + NAD(+) + H(+) [RHEA:24384]

Not placed at a step:
Other members. Genes: SAMN04489793_2443 (A0A1H4SZP4)
